Gut microbiome atlas model msp_0641: Phenylpropanoid biosynthesis
Organism: unclassified Ruminococcaceae (metagenomic species pangenome msp_0641)
3 reactions.
The model file names no subsystems; reactions are grouped by the subsystem or pathway that their identifiers have in BiGG, VMH, KEGG or MetaCyc, so a group may be only a fragment of its pathway.

- H+ + 4-Coumarate → CO2 + 4-Vinylphenol in the cytosol. phenylacrylic acid decarboxylase (EC 4.1.1.-), no gene assigned.
- H+ + Caffeate → CO2 + 3,4-Dihydroxystyrene in the cytosol. rxn02415 (EC 4.1.1.-), no gene assigned.
- H2O + beta-D-Glucosyl-2-coumarinate → D-Glucose + 2-Coumarinate in the cytosol. beta-D-Glucosyl-2-coumarinate glucohydrolase (EC 3.2.1.21), no gene assigned.